EMBL GEMs Flexithrix dorotheae DSM 6795: Arginine and proline metabolism
Organism: Flexithrix dorotheae DSM 6795
30 reactions and 26 genes.
The model file names no subsystems; reactions are grouped by the subsystem or pathway that their identifiers have in BiGG, VMH, KEGG or MetaCyc, so a group may be only a fragment of its pathway.

- N2-Acetyl-L-ornithine + H2O -> Acetate + Ornithine in the cytosol. Acetylornithine deacetylase (EC 3.5.1.16), encoded by WP_020527911.1.
- Carbamoyl phosphate + Ornithine <-> L-Citrulline + H+ + Phosphate in the cytosol. Ornithine carbamoyltransferase (EC 2.1.3.3), encoded by WP_020530741.1.
- L-Aspartate + ATP + L-Citrulline -> AMP + N(omega)-(L-Arginino)succinate + H+ + Diphosphate in the cytosol. Argininosuccinate synthase (EC 6.3.4.5), encoded by WP_020530744.1.
- N(omega)-(L-Arginino)succinate <-> L-Arginine + Fumarate in the cytosol. Argininosuccinate lyase (EC 4.3.2.1), encoded by WP_020527912.1.
- L-Arginine + H+ -> Agmatine + CO2 in the cytosol. Arginine decarboxylase (EC 4.1.1.19), encoded by WP_020529228.1 or WP_020532530.1.
- 2-Oxoglutarate + Ornithine -> L-Glutamate + L-Glutamate 5-semialdehyde in the cytosol. Ornithine transaminase (EC 2.6.1.13), encoded by WP_020530742.1 or WP_020534012.1.
- L-Glutamate 5-semialdehyde -> 1-Pyrroline-5-carboxylate + H+ + H2O in the cytosol. L-glutamate 5-semialdehyde dehydratase (spontaneous), spontaneous (no gene).
- 1-Pyrroline-5-carboxylate + 2 H2O + Nicotinamide adenine dinucleotide -> L-Glutamate + H+ + Nicotinamide adenine dinucleotide - reduced in the cytosol. 1-pyrroline-5-carboxylate dehydrogenase (EC 1.5.1.12), encoded by WP_020526309.1 or WP_020532250.1.
- Acetyl-CoA + L-Glutamate -> N-Acetyl-L-glutamate + Coenzyme A + H+ in the cytosol. N-acetylglutamate synthase (EC 2.3.1.1), no gene assigned.
- N-Acetyl-L-glutamate + ATP -> N-Acetyl-L-glutamyl 5-phosphate + ADP in the cytosol. Acetylglutamate kinase (EC 2.7.2.8), encoded by WP_020530740.1.
- N-Acetyl-L-glutamate 5-semialdehyde + Nicotinamide adenine dinucleotide phosphate + Phosphate <-> N-Acetyl-L-glutamyl 5-phosphate + H+ + Nicotinamide adenine dinucleotide phosphate - reduced in the cytosol. N-acetyl-g-glutamyl-phosphate reductase (EC 1.2.1.38), encoded by WP_020530743.1.
- N2-Acetyl-L-ornithine + 2-Oxoglutarate <-> N-Acetyl-L-glutamate 5-semialdehyde + L-Glutamate in the cytosol. Acetylornithine transaminase (EC 2.6.1.11), encoded by WP_020530742.1 or WP_020534012.1.
- ATP + L-Glutamate -> ADP + L-Glutamate 5-phosphate in the cytosol. Glutamate 5-kinase (EC 2.7.2.11), encoded by WP_020527144.1.
- L-Glutamate 5-phosphate + H+ + Nicotinamide adenine dinucleotide phosphate - reduced -> L-Glutamate 5-semialdehyde + Nicotinamide adenine dinucleotide phosphate + Phosphate in the cytosol. Glutamate-5-semialdehyde dehydrogenase (EC 1.2.1.41), encoded by WP_020530487.1.
- L-Glutamate + 2-keto-4-methylthiobutyrate -> 2-Oxoglutarate + L-Methionine in the cytosol. 2-keto-4-methylthiobutyrate transamination (EC 2.6.1.5, 2.6.1.57), encoded by WP_020528449.1.
- 4-Aminobutanoate + 2-Oxoglutarate -> L-Glutamate + Succinic semialdehyde in the cytosol. 4-aminobutyrate transaminase (EC 2.6.1.19), encoded by WP_020532528.1.
- H2O + Nicotinamide adenine dinucleotide + Succinic semialdehyde -> 2 H+ + Nicotinamide adenine dinucleotide - reduced + Succinate in the cytosol. Succinate-semialdehyde dehydrogenase (NAD) (EC 1.2.1.24), encoded by WP_020529377.1 or WP_020532526.1 or WP_020533154.1.
- H2O + Nicotinamide adenine dinucleotide phosphate + Succinic semialdehyde -> 2 H+ + Nicotinamide adenine dinucleotide phosphate - reduced + Succinate in the cytosol. Succinate-semialdehyde dehydrogenase (NADP) (EC 1.2.1.79), encoded by WP_020526309.1 or WP_020532526.1 or WP_020533154.1.
- 2-Oxoglutarate + Putrescine -> 4-Aminobutanal + L-Glutamate in the cytosol. Putrescine Transaminase (EC 2.6.1.82), encoded by WP_020532528.1 or WP_020534012.1.
- 4-Aminobutanal + H2O + Nicotinamide adenine dinucleotide -> 4-Aminobutanoate + 2 H+ + Nicotinamide adenine dinucleotide - reduced in the cytosol. Aminobutyraldehyde dehydrogenase (EC 1.2.1.3), encoded by WP_020528203.1.
- 1-Pyrroline-5-carboxylate + 2 H+ + Nicotinamide adenine dinucleotide phosphate - reduced -> Nicotinamide adenine dinucleotide phosphate + L-Proline in the cytosol. Pyrroline-5-carboxylate reductase (EC 1.5.1.2), encoded by WP_020526720.1.
- Flavin adenine dinucleotide oxidized + L-Proline -> 1-Pyrroline-5-carboxylate + Flavin adenine dinucleotide reduced + H+ in the cytosol. Proline dehydrogenase (EC 1.5.99.8), encoded by WP_020526309.1.
- 1-Pyrroline-5-carboxylate + 2 H+ + Nicotinamide adenine dinucleotide - reduced -> Nicotinamide adenine dinucleotide + L-Proline in the cytosol. Pyrroline-5-carboxylate reductase(nadh) (EC 1.5.99.8), encoded by WP_020526720.1.
- S-Adenosyl-L-methionine + H+ -> S-Adenosylmethioninamine + CO2 in the cytosol. Adenosylmethionine decarboxylase (EC 4.1.1.50), no gene assigned.
- S-Adenosylmethioninamine + Putrescine -> 5-Methylthioadenosine + H+ + Spermidine in the cytosol. Spermidine synthase (EC 2.5.1.16), encoded by WP_020529130.1 or WP_020530578.1.
- 5-Methylthioadenosine + Phosphate -> Adenine + 5-Methylthio-5-deoxy-D-ribose 1-phosphate in the cytosol. 5  methylthioadenosine phosphorylase (EC 2.4.2.28), encoded by WP_020527231.1.
- 5-Methylthio-5-deoxy-D-ribose 1-phosphate <-> 5-Methylthio-5-deoxy-D-ribulose 1-phosphate in the cytosol. 5-methylthioribose-1-phosphate isomerase (EC 5.3.1.23), no gene assigned.
- 5-Methylthio-5-deoxy-D-ribulose 1-phosphate -> H2O + 2,3-diketo-5-methylthio-1-phosphopentane in the cytosol. 5-Methylthio-5-deoxy-D-ribulose 1-phosphate dehydratase (EC 4.2.1.109), no gene assigned.
- 3 H2O + 2,3-diketo-5-methylthio-1-phosphopentane -> Formate + 6 H+ + Phosphate + 2-keto-4-methylthiobutyrate in the cytosol. 2 3 diketo 5 methylthio 1 phosphopentane degradation reaction, no gene assigned.
- 2 ATP + L-Glutamine + H2O + Bicarbonate -> 2 ADP + Carbamoyl phosphate + L-Glutamate + 2 H+ + Phosphate in the cytosol. Carbamoyl-phosphate synthase (glutamine-hydrolysing) (EC 6.3.5.5), encoded by WP_020532205.1 or WP_020532242.1 or (WP_020532205.1 and WP_020532242.1).